Cytoskeleton organisation > actin and tubulin folding > post-CCT Tubulin folding pathway > TFC tubulin folding cofactors > cofactor (TFC-D)
Spirodela polyrhiza, MapMan bin assignment (MapMan store resource 545)

Identifier: 20.3.3.1.4
Parent bin: Cytoskeleton organisation > actin and tubulin folding > post-CCT Tubulin folding pathway > TFC tubulin folding cofactors

Genes assigned to this bin (1):
- spipo1g0087000
